Pathway: Fatty acid degradation - Halarcobacter bivalviorum
KEGG pathway hbv00071
Organism: Halarcobacter bivalviorum (Prokaryotes > Bacteria > Campylobacterota > Halarcobacter)
Genes are placed on KEGG's reference pathway by orthology. The organism may not use every step.
Class: Metabolism > Lipid metabolism

[Reactions]
* Acyl-carrier protein + Long-chain fatty acid <=> Long-chain acyl-[acyl-carrier protein]. ATP + Long-chain fatty acid + Acyl-carrier protein <=> AMP + Diphosphate + Long-chain acyl-[acyl-carrier protein] (R01406, EC 6.2.1.20). Catalysed by acyl-[acyl-carrier-protein]-phospholipid O-acyltransferase / long-chain-fatty-acid--[acyl-carrier-protein] ligase: aas (ABIV_2393).
